# Photosynthesis > photophosphorylation > photosystem II > photosynthetic acclimation > regulatory phosphorylation > protein kinase (STN7)

Organism: Micromonas commoda
Source: MapMan bin assignment (PLAZA 5.0)

Genes assigned to this bin (1):
- MCO11G380

Identifier: 1.1.1.5.1.1
Parent bin: Photosynthesis > photophosphorylation > photosystem II > photosynthetic acclimation > regulatory phosphorylation
